Organism: Pontibacter akesuensis. Proteins placed by automatic annotation (unreviewed entries).

Sub-pathway: D-alanine from L-alanine
Step 1 of 1: alanine racemase (EC 5.1.1.1). Genes: SAMN04487941_0782 (A0A1I7G796), SAMN04487941_2219 (A0A1I7IHT8)
  L-alanine = D-alanine [RHEA:20249]

Pathway: D-alanine biosynthesis (amino-acid biosynthesis) in Pontibacter akesuensis.
